A KEGG organism pathway
Organism: Cytobacillus gottheilii (Prokaryotes > Bacteria > Bacilli > Cytobacillus)
Genes are placed on KEGG's reference pathway by orthology. The organism may not use every step.
Only part of this genome's gene assignments is listed here.

## Reactions
  Chorismate => Anthranilate. Chorismate + L-Glutamine <=> Anthranilate + Pyruvate + L-Glutamate (R00986, EC 4.1.3.27). Catalysed by anthranilate synthase component I: trpE (J1899_13115); anthranilate synthase component II: J1899_13110.

This pathway is Phenazine biosynthesis - Cytobacillus gottheilii.
KEGG pathway cgot00405
Class: Metabolism > Biosynthesis of other secondary metabolites
